Organism: Zizania palustris. Proteins placed by automatic annotation (unreviewed entries).

Sub-pathway: D-ribose 5-phosphate from beta-D-ribopyranose
Step 2 of 2: ribokinase (EC 2.7.1.15). Genes: GUJ93_ZPchr0001g31779 (A0A8J5RLC7), GUJ93_ZPchr0007g3259 (A0A8J5W569)
  D-ribose + ATP = D-ribose 5-phosphate + ADP + H(+) [RHEA:13697]

Pathway: D-ribose degradation (carbohydrate metabolism) in Zizania palustris.
